Lipoprotein biosynthesis (N-acyl transfer) in Paenacidovorax caeni

Class: Protein modification. Proteins placed by automatic annotation (unreviewed entries).

Member: apolipoprotein N-acyltransferase (EC 2.3.1.269). Genes: lnt (SAMN04489707_1006100, A0A1I7GQM6)
  N-terminal S-1,2-diacyl-sn-glyceryl-L-cysteinyl-[lipoprotein] + a glycerophospholipid = N-acyl-S-1,2-diacyl-sn-glyceryl-L-cysteinyl-[lipoprotein] + a 2-acyl-sn-glycero-3-phospholipid + H(+) [RHEA:48228]
